Pathway: Carbon fixation in photosynthetic organisms - Bacillus tequilensis
KEGG pathway bteq00710
Organism: Bacillus tequilensis (Prokaryotes > Bacteria > Bacilli > Bacillus)
Projected from a reference pathway through KEGG orthologs, so not all of it need apply to this organism.
Only part of this genome's gene assignments is listed here.
Class: Metabolism > Energy metabolism

## Reductive pentose phosphate cycle (Calvin cycle) (module M00165, partly present)
1) CO2 + D-Ribulose 1,5-bisphosphate => 3-Phospho-D-glycerate. Reaction R00024.
2) 3-Phospho-D-glycerate => 3-Phospho-D-glyceroyl phosphate. ATP + 3-Phospho-D-glycerate <=> ADP + 3-Phospho-D-glyceroyl phosphate (R01512, EC 2.7.2.3). Catalysed by phosphoglycerate kinase: G4P54_17430.
3) 3-Phospho-D-glyceroyl phosphate => D-Glyceraldehyde 3-phosphate. D-Glyceraldehyde 3-phosphate + Orthophosphate + NAD+ <=> 3-Phospho-D-glyceroyl phosphate + NADH + H+ (R01061, EC 1.2.1.12, 1.2.1.59). Catalysed by glyceraldehyde 3-phosphate dehydrogenase (phosphorylating): gap (G4P54_17440); glyceraldehyde-3-phosphate dehydrogenase (NAD(P)+) (phosphorylating): G4P54_14785. Alternatively: D-Glyceraldehyde 3-phosphate + Orthophosphate + NADP+ <=> 3-Phospho-D-glyceroyl phosphate + NADPH + H+ (R01063, EC 1.2.1.59). Catalysed by glyceraldehyde-3-phosphate dehydrogenase (NAD(P)+) (phosphorylating): G4P54_14785.
4) D-Glyceraldehyde 3-phosphate <=> Glycerone phosphate (R01015, EC 5.3.1.1). Catalysed by triosephosphate isomerase (TIM): G4P54_17425.
5) D-Glyceraldehyde 3-phosphate + Glycerone phosphate => D-Fructose 1,6-bisphosphate. D-Fructose 1,6-bisphosphate <=> Glycerone phosphate + D-Glyceraldehyde 3-phosphate (R01068, EC 4.1.2.13). Catalysed by fructose-bisphosphate aldolase, class II: G4P54_19140.
6) D-Fructose 1,6-bisphosphate => D-Fructose 6-phosphate. D-Fructose 1,6-bisphosphate + H2O <=> D-Fructose 6-phosphate + Orthophosphate (R00762, EC 3.1.3.11). Catalysed by fructose-1,6-bisphosphatase II: glpX (G4P54_19125); fructose-1,6-bisphosphatase III: G4P54_20550.
7) D-Fructose 6-phosphate + D-Glyceraldehyde 3-phosphate <=> D-Erythrose 4-phosphate + D-Xylulose 5-phosphate (R01067, EC 2.2.1.1). Catalysed by transketolase: tkt (G4P54_10200).
8) D-Erythrose 4-phosphate + Glycerone phosphate => Sedoheptulose 1,7-bisphosphate. Sedoheptulose 1,7-bisphosphate <=> Glycerone phosphate + D-Erythrose 4-phosphate (R01829, EC 4.1.2.13). Catalysed by fructose-bisphosphate aldolase, class II: G4P54_19140.
9) From the product of step 7: D-Erythrose 4-phosphate + D-Fructose 6-phosphate => Sedoheptulose 7-phosphate + D-Glyceraldehyde 3-phosphate. Sedoheptulose 7-phosphate + D-Glyceraldehyde 3-phosphate <=> D-Erythrose 4-phosphate + D-Fructose 6-phosphate (R08575, EC 2.2.1.2). Catalysed by transaldolase: fsa (G4P54_19135).
10) From the product of step 8: Sedoheptulose 1,7-bisphosphate => Sedoheptulose 7-phosphate. Reaction R01845.
11) Sedoheptulose 7-phosphate + D-Glyceraldehyde 3-phosphate <=> D-Ribose 5-phosphate + D-Xylulose 5-phosphate (R01641, EC 2.2.1.1). Catalysed by transketolase: tkt.
12) D-Ribose 5-phosphate <=> D-Ribulose 5-phosphate (R01056, EC 5.3.1.6). Catalysed by ribose 5-phosphate isomerase B: rpiB (G4P54_19035).
13) From the product of step 11: D-Xylulose 5-phosphate => D-Ribulose 5-phosphate. D-Ribulose 5-phosphate <=> D-Xylulose 5-phosphate (R01529, EC 5.1.3.1). Catalysed by ribulose-phosphate 3-epimerase: G4P54_08250.
14) D-Ribulose 5-phosphate => D-Ribulose 1,5-bisphosphate. Reaction R01523.

## Further reactions
* Oxaloacetate => (S)-Malate. (S)-Malate + NAD+ <=> Oxaloacetate + NADH + H+ (R00342, EC 1.1.1.37). Catalysed by malate dehydrogenase: mdh (G4P54_14835).
* Oxaloacetate => Phosphoenolpyruvate. ATP + Oxaloacetate <=> ADP + Phosphoenolpyruvate + CO2 (R00341, EC 4.1.1.49). Catalysed by phosphoenolpyruvate carboxykinase (ATP): pckA (G4P54_15495).
